One subsystem of EMBL GEMs Methylocapsa acidiphila B2, a genome-scale metabolic model of Methylocapsa acidiphila B2: 61 reactions and 40 genes.
The model file names no subsystems; reactions are grouped by the subsystem or pathway that their identifiers have in BiGG, VMH, KEGG or MetaCyc, so a group may be only a fragment of its pathway.

- AMP + ATP ⇌ 2 ADP in the cytosol. Adenylate kinase (EC 2.7.4.3), encoded by WP_051335416.1.
- AMP + GTP ⇌ ADP + GDP in the cytosol. Adentylate kinase (GTP) (EC 2.7.4.4), encoded by WP_051335416.1.
- ATP → CAMP + Diphosphate in the cytosol. Adenylate cyclase (EC 4.6.1.1), encoded by WP_026606559.1 or WP_036255327.1 or WP_051335727.1 or WP_084143485.1 or WP_084143772.1.
- CAMP + H2O → AMP + H+ in the cytosol. 3',5'-cyclic-nucleotide phosphodiesterase (EC 3.1.4.53), encoded by WP_051335892.1.
- Adenosine + ATP → ADP + AMP + H+ in the cytosol. Adenosine kinase (EC 2.7.1.74), encoded by WP_026608455.1 or WP_051335416.1.
- Adenine + 5-Phospho-alpha-D-ribose 1-diphosphate → AMP + Diphosphate in the cytosol. Adenine phosphoribosyltransferase (EC 2.4.2.8), encoded by WP_026607946.1.
- ATP + H+ + H2O → ITP + Ammonium in the cytosol. ATP amine hydrolysis (spontaneous) (EC 3.5.4.18), spontaneous (no gene).
- AMP + ITP ⇌ ADP + IDP in the cytosol. Adentylate kinase (ITP), encoded by WP_051335416.1.
- H2O + ITP → H+ + IMP + Diphosphate in the cytosol. Nucleoside triphosphate pyrophosphorylase (itp) (EC 3.6.1.8), encoded by WP_026607939.1.
- Cytosine + H+ + H2O → Ammonium + Uracil in the cytosol. Cytosine deaminase (EC 3.5.4.1), encoded by WP_051335880.1.
- Deoxyuridine + Phosphate ⇌ 2-Deoxy-D-ribose 1-phosphate + Uracil in the cytosol. Deoxyuridine phosphorylase (EC 2.4.2.4), encoded by WP_036255524.1.
- Phosphate + Thymidine ⇌ 2-Deoxy-D-ribose 1-phosphate + Thymine in the cytosol. Thymidine phosphorylase (EC 2.4.2.4), encoded by WP_036255524.1.
- Phosphate + Uridine ⇌ Alpha-D-Ribose 1-phosphate + Uracil in the cytosol. Pyrimidine-nucleoside phosphorylase (uracil) (EC 2.4.2.3), no gene assigned.
- 5-Phospho-alpha-D-ribose 1-diphosphate + Uracil → Diphosphate + UMP in the cytosol. Uracil phosphoribosyltransferase (EC 2.4.2.9), encoded by WP_026608601.1.
- H2O + UMP → Phosphate + Uridine in the cytosol. 5'-nucleotidase (UMP) (EC 3.1.3.5), encoded by WP_084143410.1.
- ATP + UMP ⇌ ADP + UDP in the cytosol. UMP kinase (EC 2.7.4.4), encoded by WP_026607402.1 or WP_026607403.1 or WP_026607913.1 or WP_036255312.1.
- ATP + CMP ⇌ ADP + CDP in the cytosol. Cytidylate kinase (CMP) (EC 2.7.4.25), encoded by WP_026607913.1 or WP_036255312.1.
- ATP + CDP ⇌ ADP + CTP in the cytosol. Nucleoside-diphosphate kinase (ATP:CDP) (EC 2.7.4.6), encoded by WP_026607176.1.
- CTP + H2O → CMP + H+ + Diphosphate in the cytosol. Nucleoside triphosphate pyrophosphorylase (ctp) (EC 3.6.1.8), encoded by WP_026606322.1 or WP_026607759.1 or WP_051335831.1.
- CDP + Reduced thioredoxin → DCDP + H2O + Oxidized thioredoxin in the cytosol. Ribonucleoside-diphosphate reductase (CDP) (EC 1.17.4.1), encoded by WP_026605964.1 or WP_026606711.1.
- ATP + DCMP ⇌ ADP + DCDP in the cytosol. Cytidylate kinase (dCMP) (EC 2.7.4.25), encoded by WP_026607913.1 or WP_036255312.1.
- ATP + DCDP ⇌ ADP + DCTP in the cytosol. Nucleoside-diphosphate kinase (ATP:dCDP) (EC 2.7.4.6), encoded by WP_026607176.1.
- DCTP + H+ + H2O → DUTP + Ammonium in the cytosol. DCTP deaminase (EC 3.5.4.13), encoded by WP_026606198.1.
- DUTP + H2O → DUMP + H+ + Diphosphate in the cytosol. DUTP diphosphatase (EC 3.6.1.23), encoded by WP_026607199.1.
- DUMP + 5,10-Methylenetetrahydrofolate → 7,8-Dihydrofolate + DTMP in the cytosol. Thymidylate synthase (EC 2.1.1.45), encoded by WP_026605991.1.
- ATP + DTMP ⇌ ADP + DTDP in the cytosol. DTMP kinase (EC 2.7.4.9), encoded by WP_036255330.1.
- ATP + DTDP ⇌ ADP + DTTP in the cytosol. Nucleoside-diphosphate kinase (ATP:dTDP) (EC 2.7.4.6), encoded by WP_026607176.1.
- DTTP + H2O → DTMP + H+ + Diphosphate in the cytosol. Nucleoside triphosphate pyrophosphorylase (dttp) (EC 3.6.1.19), encoded by WP_026606322.1.
- ATP + DUMP ⇌ ADP + DUDP in the cytosol. Uridylate kinase (dUMP) (EC 2.7.4.9), encoded by WP_026607402.1 or WP_026607913.1.
- ATP + DUDP ⇌ ADP + DUTP in the cytosol. Nucleoside-diphosphate kinase (ATP:dUDP) (EC 2.7.4.6), encoded by WP_026607176.1.
- DCTP + H2O → DCMP + H+ + Diphosphate in the cytosol. Nucleoside triphosphate pyrophosphorylase (dctp) (EC 3.6.1.65), encoded by WP_026606322.1 or WP_026607759.1 or WP_051335831.1.
- Deoxycytidine + H+ + H2O → Deoxyuridine + Ammonium in the cytosol. Deoxycytidine deaminase (EC 3.5.4.5), encoded by WP_026607260.1.
- ATP + Deoxyuridine → ADP + DUMP + H+ in the cytosol. Deoxyuridine kinase (ATP:Deoxyuridine) (EC 2.7.1.21), no gene assigned.
- 2 GTP → 2 Diphosphate + Cyclic diguanosine monophosphate in the cytosol. Diguanylate cyclase, encoded by WP_026605895.1 or WP_026607074.1 or WP_026607228.1 or WP_051335628.1 or WP_084143626.1 or WP_084143915.1.
- GTP + H+ + H2O → Ammonium + XTP in the cytosol. GTP amine hydrolysis (spontaneous), spontaneous (no gene).
- H2O + XTP → H+ + Diphosphate + Xanthosine 5'-phosphate in the cytosol. Nucleoside triphosphate pyrophosphorylase (xtp) (EC 3.6.1.66), encoded by WP_026607939.1.
- GTP → 3',5'-Cyclic GMP + Diphosphate in the cytosol. Guanylate cyclase (EC 4.6.1.2), encoded by WP_036255327.1 or WP_084143485.1.
- 3',5'-Cyclic GMP + H2O → GMP + H+ in the cytosol. 3',5'-cyclic-nucleotide phosphodiesterase (EC 3.1.4.35), encoded by WP_051335892.1.
- ATP + GMP ⇌ ADP + GDP in the cytosol. Guanylate kinase (GMP:ATP) (EC 2.7.4.8), encoded by WP_026606382.1.
- Guanine + 5-Phospho-alpha-D-ribose 1-diphosphate → GMP + Diphosphate in the cytosol. Guanine phosphoribosyltransferase (EC 2.4.2.8), encoded by WP_051335313.1.
- Hypoxanthine + 5-Phospho-alpha-D-ribose 1-diphosphate → IMP + Diphosphate in the cytosol. Hypoxanthine phosphoribosyltransferase (Hypoxanthine) (EC 2.4.2.8), encoded by WP_051335313.1.
- H2O + 5-Phosphoguanylyl(3->5)guanosine → 2 GMP + H+ in the cytosol. Linear diguanylate phosphodiesterase, no gene assigned.
- ATP + GDP ⇌ ADP + GTP in the cytosol. Nucleoside-diphosphate kinase (ATP:GDP) (EC 2.7.4.6), encoded by WP_026607176.1.
- ATP + UDP ⇌ ADP + UTP in the cytosol. Nucleoside-diphosphate kinase (ATP:UDP) (EC 2.7.4.6), encoded by WP_026607176.1.
- H2O + UTP → H+ + Diphosphate + UMP in the cytosol. Nucleoside triphosphate pyrophosphorylase (utp) (EC 3.6.1.8), encoded by WP_026606322.1.
- ATP + H+ + Nicotinate D-ribonucleotide ⇌ Deamino-NAD+ + Diphosphate in the cytosol. Nicotinate-nucleotide adenylyltransferase (EC 2.7.7.18), encoded by WP_051335661.1.
- CMP + H2O → Cytidine + Phosphate in the cytosol. 5'-nucleotidase (CMP) (EC 3.1.3.91), encoded by WP_084143410.1.
- Cytidine + H+ + H2O → Ammonium + Uridine in the cytosol. Cytidine deaminase (EC 3.5.4.5), encoded by WP_026607260.1.
- GTP + H2O → GMP + H+ + Diphosphate in the cytosol. Nucleoside triphosphate pyrophosphorylase (gtp) (EC 3.6.1.8), encoded by WP_026606322.1 or WP_026607759.1.
- ATP + H2O → AMP + H+ + Diphosphate in the cytosol. Nucleoside triphosphate pyrophosphorylase (atp) (EC 3.6.1.8), encoded by WP_026606322.1.
- ADP + Reduced thioredoxin → DADP + H2O + Oxidized thioredoxin in the cytosol. Ribonucleoside-diphosphate reductase (ADP) (EC 1.17.4.1), encoded by WP_026605964.1 or WP_026606711.1.
- ATP + DAMP ⇌ ADP + DADP in the cytosol. Deoxyadenylate kinase (EC 2.7.4.3), encoded by WP_036255732.1 or WP_051335416.1.
- ATP + DADP ⇌ ADP + DATP in the cytosol. Nucleoside-diphosphate kinase (ATP:dADP) (EC 2.7.4.6), encoded by WP_026607176.1.
- DATP + H2O → DAMP + H+ + Diphosphate in the cytosol. Nucleoside triphosphate pyrophosphorylase (datp) (EC 3.6.1.19), encoded by WP_026606322.1.
- GDP + Reduced thioredoxin → DGDP + H2O + Oxidized thioredoxin in the cytosol. Ribonucleoside-diphosphate reductase (GDP) (EC 1.17.4.1), encoded by WP_026605964.1 or WP_026606711.1.
- ATP + DGMP ⇌ ADP + DGDP in the cytosol. Deoxyguanylate kinase (dGMP:ATP) (EC 2.7.4.8), encoded by WP_026606382.1.
- ATP + DGDP ⇌ ADP + DGTP in the cytosol. Nucleoside-diphosphate kinase (ATP:dGDP) (EC 2.7.4.6), encoded by WP_026607176.1.
- DGTP + H2O → DGMP + H+ + Diphosphate in the cytosol. Nucleoside triphosphate pyrophosphorylase (dgtp) (EC 3.6.1.19), encoded by WP_026606322.1 or WP_026607759.1.
- DGTP + H2O → Deoxyguanosine + Inorganic triphosphate in the cytosol. Nucleoside triphosphate tripolyhydrolase (EC 3.1.5.1), encoded by WP_026606277.1.
- Reduced thioredoxin + UDP → DUDP + H2O + Oxidized thioredoxin in the cytosol. Ribonucleoside-diphosphate reductase (UDP) (EC 1.17.4.1), encoded by WP_026605964.1 or WP_026606711.1.
- 5-Phospho-alpha-D-ribose 1-diphosphate + Xanthine → Diphosphate + Xanthosine 5'-phosphate in the cytosol. Xanthine phosphoribosyltransferase (EC 2.4.2.8), encoded by WP_051335313.1.

Genes: WP_051335416.1, WP_026606559.1, WP_036255327.1, WP_051335727.1, WP_084143485.1, WP_084143772.1, WP_026608455.1, WP_026607946.1, WP_051335880.1, WP_026607260.1, WP_026607913.1, WP_036255312.1, WP_036255732.1, WP_026606198.1, WP_026606382.1, WP_026605895.1, WP_026607074.1, WP_026607228.1, WP_051335628.1, WP_084143626.1, WP_084143915.1, WP_036255330.1, WP_036255524.1, WP_026607199.1, WP_051335313.1, WP_026607176.1, WP_051335661.1, WP_084143410.1, WP_026606322.1, WP_026607759.1, WP_026607939.1, WP_051335831.1, WP_026606277.1, WP_051335892.1, WP_026605964.1, WP_026606711.1, WP_026605991.1, WP_026607402.1, WP_026607403.1, WP_026608601.1

Subsystem: Nucleotide Salvage Pathway